Organism: Micromonospora craniellae. Proteins placed by automatic annotation (unreviewed entries).

Member: aconitate hydratase (EC 4.2.1.3). Genes: D0Q02_07350 (A0A372G325)
  citrate = D-threo-isocitrate [RHEA:10336]
Member: methylisocitrate lyase (EC 4.1.3.30). Genes: prpB (D0Q02_23905, A0A372FTU5)
  (2S,3R)-3-hydroxybutane-1,2,3-tricarboxylate = pyruvate + succinate [RHEA:16809]
Member: 3-isopropylmalate dehydratase (EC 4.2.1.33). Genes: leuC (D0Q02_05060, A0A372G598)
  (2R,3S)-3-isopropylmalate = (2S)-2-isopropylmalate [RHEA:32287]

Pathway: propanoate degradation (organic acid metabolism) in Micromonospora craniellae.
